1,4-dihydroxy-2-naphthoate biosynthesis in Nakamurella panacisegetis

Class: Quinol/quinone metabolism. Proteins placed by automatic annotation (unreviewed entries).

Sub-pathway: 1,4-dihydroxy-2-naphthoate from chorismate
Step 2 of 7: 2-succinyl-5-enolpyruvyl-6-hydroxy-3-cyclohexene-1-carboxylic-acid synthase (EC 2.2.1.9). Genes: menD (SAMN04515671_2479, A0A1H0NT63)
  isochorismate + 2-oxoglutarate + H(+) = 5-enolpyruvoyl-6-hydroxy-2-succinyl-cyclohex-3-ene-1-carboxylate + CO2 [RHEA:25593]
Step 4 of 7: o-succinylbenzoate synthase (EC 4.2.1.113). Genes: menC (SAMN04515671_2478, A0A1H0NT84)
  (1R,6R)-6-hydroxy-2-succinyl-cyclohexa-2,4-diene-1-carboxylate = 2-succinylbenzoate + H2O [RHEA:10196]
Step 6 of 7: 1,4-dihydroxy-2-naphthoyl-CoA synthase (EC 4.1.3.36). Genes: menB (SAMN04515671_3125, A0A1H0QKK3)
  2-succinylbenzoyl-CoA + H(+) = 1,4-dihydroxy-2-naphthoyl-CoA + H2O [RHEA:26562]
